Purine salvage in Archangium gephyra DSM 2261

Genome GCF_001027285.1 (Myxococcota); 5 of 5 orthologous groups present.

- DeoD, Purine-nucleoside phosphorylase (COG0813; EC 2.4.2.1): AA314_RS41665 (WP_047860071.1, 236 aa)
- XapA, Purine nucleoside phosphorylase (COG0005; EC 2.4.2.1): AA314_RS00825 (WP_047853873.1, 294 aa)
- Apt, Adenine/guanine phosphoribosyltransferases (COG0503; EC 2.4.2.7): AA314_RS17210 (WP_047856356.1, 187 aa)
- HptA, Hypoxanthine-guanine phosphoribosyltransferase (COG0634; EC 2.4.2.8): AA314_RS18520 (WP_047856548.1, 177 aa)
- Hpt1, Hypoxanthine phosphoribosyltransferase (COG2236; EC  2.4.2.8;EC 2.4.2.22): AA314_RS10945 (WP_245682427.1, 224 aa)
